A KEGG organism pathway
Organism: Kosakonia oryzendophytica (Prokaryotes > Bacteria > Enterobacteria > Kosakonia)
Genes are placed on KEGG's reference pathway by orthology. The organism may not use every step.
Only part of this genome's gene assignments is listed here.

Reaction sequence 1 (genes listed for only part of it):
1) L-Aspartate => 4-Phospho-L-aspartate. ATP + L-Aspartate <=> ADP + 4-Phospho-L-aspartate (R00480, EC 2.7.2.4). Catalysed by aspartate kinase: lysC (O9K67_12870), lysC (O9K67_23100); bifunctional aspartokinase / homoserine dehydrogenase 1: thrA (O9K67_21010).
2) 4-Phospho-L-aspartate => L-Aspartate 4-semialdehyde. L-Aspartate 4-semialdehyde + Orthophosphate + NADP+ <=> 4-Phospho-L-aspartate + NADPH + H+ (R02291, EC 1.2.1.11). Catalysed by aspartate-semialdehyde dehydrogenase: asd (O9K67_01850).
3) L-Aspartate 4-semialdehyde <=> L-Homoserine. L-Homoserine + NAD+ <=> L-Aspartate 4-semialdehyde + NADH + H+ (R01773, EC 1.1.1.3). Catalysed by bifunctional aspartokinase / homoserine dehydrogenase 1: thrA. Alternatively: L-Homoserine + NADP+ <=> L-Aspartate 4-semialdehyde + NADPH + H+ (R01775, EC 1.1.1.3). Catalysed by bifunctional aspartokinase / homoserine dehydrogenase 1: thrA.
4) L-Homoserine <=> O-Succinyl-L-homoserine. Succinyl-CoA + L-Homoserine <=> CoA + O-Succinyl-L-homoserine (R01777, EC 2.3.1.46). Catalysed by homoserine O-acetyltransferase/O-succinyltransferase: O9K67_18225; homoserine O-succinyltransferase/O-acetyltransferase: metA (O9K67_23185).
5) O-Succinyl-L-homoserine => L-Cystathionine. O-Succinyl-L-homoserine + L-Cysteine <=> L-Cystathionine + Succinate (R03260, EC 2.5.1.48). Catalysed by cystathionine gamma-synthase: metB (O9K67_23945).
6) From the product of step 3: L-Homoserine => O-Phospho-L-homoserine. ATP + L-Homoserine <=> ADP + O-Phospho-L-homoserine (R01771, EC 2.7.1.39). Catalysed by homoserine kinase: thrB (O9K67_21005).
7) O-Phospho-L-homoserine => L-Cystathionine. Reaction R13363.
8) L-Cystathionine => L-Homocysteine. L-Cystathionine + H2O <=> L-Homocysteine + Ammonia + Pyruvate (R01286, EC 4.4.1.13). Catalysed by cysteine-S-conjugate beta-lyase: metC (O9K67_03650).
9) L-Homocysteine => L-Methionine. 5-Methyltetrahydrofolate + L-Homocysteine <=> Tetrahydrofolate + L-Methionine (R00946, EC 2.1.1.13). Catalysed by 5-methyltetrahydrofolate--homocysteine methyltransferase: metH (O9K67_23155). Alternatively: 5-Methyltetrahydropteroyltri-L-glutamate + L-Homocysteine <=> Tetrahydropteroyltri-L-glutamate + L-Methionine (R04405, EC 2.1.1.14). Catalysed by 5-methyltetrahydropteroyltriglutamate--homocysteine methyltransferase: metE (O9K67_23535).

Reaction sequence 2:
1) L-Serine <=> O-Acetyl-L-serine. L-Serine + Acetyl-CoA <=> O-Acetyl-L-serine + CoA (R00586, EC 2.3.1.30). Catalysed by serine O-acetyltransferase: cysE (O9K67_00710).
2) O-Acetyl-L-serine + Hydrogen sulfide => L-Cysteine. O-Acetyl-L-serine + Hydrogen sulfide <=> L-Cysteine + Acetate (R00897, EC 2.5.1.47). Catalysed by cysteine synthase: cysK (O9K67_07055).

Reaction sequence 3 (genes listed for only part of it):
1) L-Methionine => S-Adenosyl-L-methionine. Orthophosphate + Diphosphate + S-Adenosyl-L-methionine <=> ATP + L-Methionine + H2O (R00177, EC 2.5.1.6). Catalysed by S-adenosylmethionine synthetase: metK (O9K67_04045).
2) S-Adenosyl-L-methionine => S-Adenosylmethioninamine. S-Adenosyl-L-methionine + H+ <=> S-Adenosylmethioninamine + CO2 (R00178, EC 4.1.1.50). Catalysed by S-adenosylmethionine decarboxylase: speD (O9K67_20520).
3) S-Adenosylmethioninamine => 5'-Methylthioadenosine. S-Adenosylmethioninamine + Putrescine <=> 5'-Methylthioadenosine + Spermidine (R01920, EC 2.5.1.16). Catalysed by spermidine synthase: speE (O9K67_20515).
4) 5'-Methylthioadenosine => 5-Methylthio-D-ribose. 5'-Methylthioadenosine + H2O <=> Adenine + 5-Methylthio-D-ribose (R01401, EC 3.2.2.9). Catalysed by adenosylhomocysteine nucleosidase: mtnN (O9K67_20370).
5) 5-Methylthio-D-ribose => S-Methyl-5-thio-D-ribose 1-phosphate. ATP + 5-Methylthio-D-ribose <=> ADP + S-Methyl-5-thio-D-ribose 1-phosphate (R04143, EC 2.7.1.100). Catalysed by 5-methylthioribose kinase: mtnK (O9K67_18105).
  Alternative to steps 4-5: 5'-Methylthioadenosine => S-Methyl-5-thio-D-ribose 1-phosphate. 5'-Methylthioadenosine + Orthophosphate <=> Adenine + S-Methyl-5-thio-D-ribose 1-phosphate (R01402, EC 2.4.2.28). Catalysed by purine-nucleoside/S-methyl-5'-thioadenosine phosphorylase / adenosine deaminase: yfiH (O9K67_06300).
6) S-Methyl-5-thio-D-ribose 1-phosphate => S-Methyl-5-thio-D-ribulose 1-phosphate. Reaction R04420.
7) S-Methyl-5-thio-D-ribulose 1-phosphate => 2,3-Diketo-5-methylthiopentyl-1-phosphate. Reaction R07392.
8) 2,3-Diketo-5-methylthiopentyl-1-phosphate => 2-Hydroxy-3-keto-5-methylthiopentenyl-1-phosphate. Reaction R07393.
9) 2-Hydroxy-3-keto-5-methylthiopentenyl-1-phosphate => 1,2-Dihydroxy-5-(methylthio)pent-1-en-3-one. Reaction R07394.
  Alternative to steps 8-9: 2,3-Diketo-5-methylthiopentyl-1-phosphate => 1,2-Dihydroxy-5-(methylthio)pent-1-en-3-one. 2,3-Diketo-5-methylthiopentyl-1-phosphate + H2O <=> 1,2-Dihydroxy-5-(methylthio)pent-1-en-3-one + Orthophosphate (R07395, EC 3.1.3.77). Catalysed by enolase-phosphatase E1: mtnC (O9K67_17650).
10) 1,2-Dihydroxy-5-(methylthio)pent-1-en-3-one => 4-Methylthio-2-oxobutanoic acid. Reaction R07364.
11) 4-Methylthio-2-oxobutanoic acid => L-Methionine. 4-Methylthio-2-oxobutanoic acid + L-Glutamate <=> L-Methionine + 2-Oxoglutarate (R07396, EC 2.6.1.57). Catalysed by aromatic-amino-acid transaminase: tyrB (O9K67_22940).

Reaction sequence 4 (genes listed for only part of it):
1) L-Methionine => S-Adenosyl-L-methionine. Reaction R00177 (metK), as in step 1 of reaction sequence 3.
2) S-Adenosyl-L-methionine => S-Adenosyl-L-homocysteine. Reaction R10404.
3) S-Adenosyl-L-homocysteine => S-Ribosyl-L-homocysteine. S-Adenosyl-L-homocysteine + H2O <=> S-Ribosyl-L-homocysteine + Adenine (R00194, EC 3.2.2.9). Catalysed by adenosylhomocysteine nucleosidase: mtnN.
4) S-Ribosyl-L-homocysteine => L-Homocysteine. S-Ribosyl-L-homocysteine <=> (S)-4,5-Dihydroxypentane-2,3-dione + L-Homocysteine (R01291, EC 4.4.1.21). Catalysed by S-ribosylhomocysteine lyase: luxS (O9K67_05405).
5) L-Homocysteine => L-Cystathionine. Reaction R10305.
6) L-Cystathionine <=> L-Cysteine. L-Cystathionine + H2O <=> L-Cysteine + Ammonia + 2-Oxobutanoate (R01001, EC 4.4.1.1). Catalysed by cystathionine gamma-lyase: O9K67_04435.

Further reactions:
  L-Homocysteine => L-Methionine. S-Methyl-L-methionine + L-Homocysteine <=> 2 L-Methionine (R11063, EC 2.1.1.10). Catalysed by homocysteine S-methyltransferase: mmuM (O9K67_21635).
  L-Homoserine => O-Acetyl-L-homoserine. Acetyl-CoA + L-Homoserine <=> CoA + O-Acetyl-L-homoserine (R01776, EC 2.3.1.31). Catalysed by homoserine O-acetyltransferase/O-succinyltransferase: O9K67_18225; homoserine O-succinyltransferase/O-acetyltransferase: metA.
  O-Acetyl-L-homoserine => L-Homocysteine. O-Acetyl-L-homoserine + Thiosulfate + Thioredoxin + H+ <=> L-Homocysteine + Sulfite + Thioredoxin disulfide + Acetate (R02026). Catalysed by cystathionine gamma-synthase: metB.
  O-Acetyl-L-homoserine => L-Cystathionine. O-Acetyl-L-homoserine + L-Cysteine <=> L-Cystathionine + Acetate (R03217, EC 2.5.1.48). Catalysed by cystathionine gamma-synthase: metB.
  O-Succinyl-L-homoserine => 2-Oxobutanoate. O-Succinyl-L-homoserine + H2O <=> 2-Oxobutanoate + Succinate + Ammonia (R00999, EC 2.5.1.48). Catalysed by cystathionine gamma-synthase: metB.
  2-Oxobutanoate <=> (S)-2-Aminobutanoate. (S)-2-Aminobutanoate + 2-Oxoglutarate <=> 2-Oxobutanoate + L-Glutamate (R10991, EC 2.6.1.42). Catalysed by branched-chain amino acid aminotransferase: ilvE (O9K67_23790).
  (S)-2-Aminobutanoate => gamma-L-Glutamyl-L-2-aminobutyrate. ATP + L-Glutamate + (S)-2-Aminobutanoate <=> ADP + Orthophosphate + gamma-L-Glutamyl-L-2-aminobutyrate (R10993, EC 6.3.2.2). Catalysed by glutamate---cysteine ligase: gshA (O9K67_05400).
  O-Succinyl-L-homoserine => L-Homocysteine. O-Succinyl-L-homoserine + Hydrogen sulfide <=> L-Homocysteine + Succinate (R01288, EC 2.5.1.48). Catalysed by cystathionine gamma-synthase: metB.
  L-Cysteine <=> Pyruvate. L-Cysteine + H2O <=> Hydrogen sulfide + Pyruvate + Ammonia (R00782, EC 4.4.1.1, 4.4.1.13). Catalysed by cystathionine gamma-lyase: O9K67_04435; cysteine-S-conjugate beta-lyase: metC.
  3-Sulfino-L-alanine => 3-Sulfinylpyruvate. 3-Sulfino-L-alanine + 2-Oxoglutarate <=> 3-Sulfinylpyruvate + L-Glutamate (R02619, EC 2.6.1.1). Catalysed by aspartate aminotransferase: O9K67_16035.
  Mercaptopyruvate => Pyruvate. Mercaptopyruvate + Thioredoxin <=> Hydrogen sulfide + Pyruvate + Thioredoxin disulfide (R03105, EC 2.8.1.2). Catalysed by thiosulfate/3-mercaptopyruvate sulfurtransferase: sseA (O9K67_06615).
  L-Cysteine <=> Mercaptopyruvate. L-Cysteine + 2-Oxoglutarate <=> Mercaptopyruvate + Glutamate (R00896, EC 2.6.1.1). Catalysed by aspartate aminotransferase: O9K67_16035.
  L-Cysteate <=> 3-Sulfopyruvate. L-Cysteate + 2-Oxoglutarate <=> 3-Sulfopyruvate + L-Glutamate (R02433, EC 2.6.1.1). Catalysed by aspartate aminotransferase: O9K67_16035.
  L-Cysteine <=> D-Cysteine (R00903, EC 5.1.1.10). Catalysed by amino-acid racemase: O9K67_04530.
  D-Cysteine => Pyruvate. D-Cysteine + H2O <=> Hydrogen sulfide + Ammonia + Pyruvate (R01874, EC 4.4.1.15). Catalysed by D-cysteine desulfhydrase: dcyD (O9K67_09770).
  L-Cystine => Thiocysteine. L-Cystine + H2O <=> Pyruvate + Ammonia + Thiocysteine (R02408, EC 4.4.1.1, 4.4.1.13). Catalysed by cystathionine gamma-lyase: O9K67_04435; cysteine-S-conjugate beta-lyase: metC.
  O-Phospho-L-serine <=> 3-Phosphonooxypyruvate. O-Phospho-L-serine + 2-Oxoglutarate <=> 3-Phosphonooxypyruvate + L-Glutamate (R04173, EC 2.6.1.52). Catalysed by phosphoserine aminotransferase: serC (O9K67_16140).
  3-Phosphonooxypyruvate <=> 3-Phospho-D-glycerate. 3-Phospho-D-glycerate + NAD+ <=> 3-Phosphonooxypyruvate + NADH + H+ (R01513, EC 1.1.1.95). Catalysed by D-3-phosphoglycerate dehydrogenase / 2-oxoglutarate reductase: serA (O9K67_04115).
  O-Phospho-L-serine => L-Cysteine. O-Phospho-L-serine + Hydrogen sulfide <=> L-Cysteine + Orthophosphate (R07274, EC 2.5.1.47). Catalysed by cysteine synthase: cysK.
  O-Acetyl-L-serine => S-Sulfo-L-cysteine. O-Acetyl-L-serine + Thiosulfate <=> S-Sulfo-L-cysteine + Acetate (R03132, EC 2.5.1.144). Catalysed by S-sulfo-L-cysteine synthase (O-acetyl-L-serine-dependent): cysM (O9K67_07030).
  (2R)-3-Sulfolactate <=> 3-Sulfopyruvate. (2R)-3-Sulfolactate + NAD+ <=> 3-Sulfopyruvate + NADH + H+ (R07136, EC 1.1.1.37). Catalysed by malate dehydrogenase: mdh (O9K67_02730).

The pathway described above: Cysteine and methionine metabolism - Kosakonia oryzendophytica
KEGG pathway koo00270
Class: Metabolism > Amino acid metabolism

Cysteine and methionine are sulfur-containing amino acids. Cysteine is synthesized from serine through different pathways in different organism groups. In bacteria and plants, cysteine is converted from serine (via acetylserine) by transfer of hydrogen sulfide. In animals, methionine-derived homocysteine is used as sulfur source and its condensation product with serine (cystathionine) is converted to cysteine. Cysteine is metabolized to pyruvate in multiple routes. Methionine is an essential amino acid, which animals cannot synthesize. In bacteria and plants, methionine is synthesized from aspartate. S-Adenosylmethionine (SAM), synthesized from methionine and ATP, is a methyl group donor in many important transfer reactions including DNA methylation for regulation of gene expression. SAM may also be used to regenerate methionine in the methionine salvage pathway.

Modules complete in this genome:
  Cysteine biosynthesis, serine => cysteine (M00021)
  Methionine biosynthesis, aspartate => homoserine => methionine (M00017)
